2754045.3 (emmamglass/ProbioticsAndWomensHealth): Taurine and hypotaurine metabolism
Organism: Aeromicrobium phoceense
4 reactions and 5 genes.
The model file names no subsystems; reactions are grouped by the subsystem or pathway that their identifiers have in BiGG, VMH, KEGG or MetaCyc, so a group may be only a fragment of its pathway.
Identifiers like achr:C2U31_11105 are KEGG genes, often of other species, which seem to stand in for this genome's matching genes.

- ATP + Acetate <=> ADP + Acetylphosphate in the cytosol. Acetate Kinase (Ec:2.7.2.1) (EC 2.7.2.15), encoded by achr:C2U31_11105.
- 3-Sulfinoalanine + H+ => Hypotaurine + CO2 in the cytosol. 3-Sulfino-L-alanine carboxy-lyase (EC 4.1.1.15, 4.1.1.29), encoded by noy:EXE57_10965.
- L-Cysteate + H+ => CO2 + Taurine in the cytosol. 3-Sulfo-L-Alanine Carboxy-Lyase (Taurine-Forming) (EC 4.1.1.-, 4.1.1.15, 4.1.1.29), encoded by noy:EXE57_10965.
- Taurine + (5-L-Glutamyl)-peptide <=> 5-Glutamyl-taurine + Peptide in the cytosol. (5-L-Glutamyl)-Peptide:Taurine 5-Glutamyltransferase (EC 2.3.2.2), encoded by roo:G5S37_31785 or aez:C3E78_14430 or aef:GEV26_13210.

Genes: roo:G5S37_31785, aez:C3E78_14430, aef:GEV26_13210, achr:C2U31_11105, noy:EXE57_10965